Cysteine biosynthesis in Cobetia marina JCM 21022

Genome GCF_001720485.1 (Gammaproteobacteria); 7 of 8 orthologous groups present.

- CysN, Sulfate adenylyltransferase large subunit (COG2895; EC 2.7.7.4): BFX80_RS05855 (WP_084208200.1, 483 aa), BFX80_RS06865 (WP_084208341.1, 636 aa)
  sulfate + ATP + H(+) = adenosine 5'-phosphosulfate + diphosphate
- CysC, Adenylylsulfate kinase (COG0529; EC 2.7.1.25): BFX80_RS06865 (WP_084208341.1, 636 aa)
  adenosine 5'-phosphosulfate + ATP = 3'-phosphoadenylyl sulfate + ADP + H(+)
- CysH, Phosphoadenylyl sulfate (PAPS) reductase (COG0175; EC 1.8.4.8): BFX80_RS05850 (WP_084208199.1, 303 aa), BFX80_RS06860 (WP_084208340.1, 313 aa), BFX80_RS14665 (WP_077379306.1, 208 aa)
  [thioredoxin]-disulfide + sulfite + adenosine 3',5'-bisphosphate + 2 H(+) = [thioredoxin]-dithiol + 3'-phosphoadenylyl sulfate
- CysJ, Sulfite reductase alpha subunit (flavoprotein) (COG0369; EC 1.8.1.2): BFX80_RS06070 (WP_077374146.1, 153 aa)
  hydrogen sulfide + 3 NADP(+) + 3 H2O = sulfite + 3 NADPH + 4 H(+)
- CysI, Sulfite reductase beta subunit (hemoprotein) (COG0155; EC 1.8.1.2): BFX80_RS09175 (WP_077376353.1, 550 aa)
  hydrogen sulfide + 3 NADP(+) + 3 H2O = sulfite + 3 NADPH + 4 H(+)
- CysE, Serine acetyltransferase (COG1045; EC 2.3.1.30): BFX80_RS02760 (WP_077380051.1, 298 aa)
  L-serine + acetyl-CoA = O-acetyl-L-serine + CoA
- CysK, Cysteine synthase (COG0031; EC 2.5.1.47): BFX80_RS03310 (WP_084207937.1, 409 aa), BFX80_RS12825 (WP_077372185.1, 309 aa), BFX80_RS14775 (WP_077379423.1, 321 aa)
  O-acetyl-L-serine + hydrogen sulfide = L-cysteine + acetate
Not found in this genome: MET3 (COG2046)
